A KEGG organism pathway
Organism: Thermatribacter velox (Prokaryotes > Bacteria > Atribacterota > Thermatribacter)
Genes are placed on KEGG's reference pathway by orthology. The organism may not use every step.
Only part of this genome's gene assignments is listed here.

Reactions:
* 2-Oxo-3-hydroxy-4-phosphobutanoate <=> O-Phospho-4-hydroxy-L-threonine. O-Phospho-4-hydroxy-L-threonine + 2-Oxoglutarate <=> 2-Oxo-3-hydroxy-4-phosphobutanoate + L-Glutamate (R05085, EC 2.6.1.52). Catalysed by phosphoserine aminotransferase: serC (QBE54_04725).
* D-Ribose 5-phosphate + D-Glyceraldehyde 3-phosphate + L-Glutamine => Pyridoxal phosphate. D-Ribose 5-phosphate + D-Glyceraldehyde 3-phosphate + L-Glutamine <=> Pyridoxal phosphate + L-Glutamate + 3 H2O + Orthophosphate (R10089, EC 4.3.3.6). Catalysed by pyridoxal 5'-phosphate synthase pdxS subunit: pdxS (QBE54_07245); pyridoxal 5'-phosphate synthase pdxT subunit: pdxT (QBE54_07250).
* O-Phospho-4-hydroxy-L-threonine => 4-Hydroxy-L-threonine. O-Phospho-4-hydroxy-L-threonine + H2O <=> 4-Hydroxy-L-threonine + Orthophosphate (R05086, EC 4.2.3.1). Catalysed by threonine synthase: thrC (QBE54_05960).

The pathway described above: Vitamin B6 metabolism - Thermatribacter velox
KEGG pathway tvx00750
Class: Metabolism > Metabolism of cofactors and vitamins

Modules complete in this genome:
* Pyridoxal phosphate biosynthesis, R5P + glyceraldehyde-3P + glutamine => pyridoxal-P (M00916)
